Acarbose and validamycin biosynthesis - Diaphorobacter limosus
KEGG pathway dls00525
Organism: Diaphorobacter limosus (Prokaryotes > Bacteria > Betaproteobacteria > Diaphorobacter)
The steps and any description are KEGG's general ones. This genome's genes are matched to them by orthology.
Class: Metabolism > Biosynthesis of other secondary metabolites

Reactions:
  D-Glucose 1-phosphate => dTDP-glucose. dTTP + D-Glucose 1-phosphate <=> Diphosphate + dTDP-glucose (R02328, EC 2.7.7.24). Catalysed by glucose-1-phosphate thymidylyltransferase: rfbA (P4826_15715).
  dTDP-glucose => dTDP-4-oxo-6-deoxy-D-glucose. dTDP-glucose <=> dTDP-4-oxo-6-deoxy-D-glucose + H2O (R06513, EC 4.2.1.46). Catalysed by dTDP-glucose 4,6-dehydratase: rfbB (P4826_15705).
